FAD biosynthesis in Pseudomonas vranovensis

Class: Cofactor biosynthesis. Proteins placed by automatic annotation (unreviewed entries).

Sub-pathway: FAD from FMN
Step 1 of 1: FAD synthase (EC 2.7.7.2); riboflavin kinase (EC 2.7.1.26). Genes: BHU25_15670 (A0A423DJM4)
  FMN + ATP + H(+) = FAD + diphosphate [RHEA:17237]
  riboflavin + ATP = FMN + ADP + H(+) [RHEA:14357]
